Nitrogen metabolism in Metarhizium rileyi

Class: Energy metabolism. Proteins placed by automatic annotation (unreviewed entries).

Member: glutamate synthase (NADH) (EC 1.4.1.14). Genes: NOR_05477 (A0A167CNN5)
  2 L-glutamate + NAD(+) = L-glutamine + 2-oxoglutarate + NADH + H(+) [RHEA:13753]
